RNA processing > mRNA silencing > transacting siRNA pathway > DRB4-DRB7.1 dsRNA-binding regulator complex
Brachypodium distachyon, MapMan bin assignment (PLAZA 5.0)

Identifier: 16.9.1.4
Parent bin: RNA processing > mRNA silencing > transacting siRNA pathway
Child terms with annotated genes: RNA processing > mRNA silencing > transacting siRNA pathway > DRB4-DRB7.1 dsRNA-binding regulator complex > component DRB7 (1)

RNA processing > mRNA silencing > transacting siRNA pathway > DRB4-DRB7.1 dsRNA-binding regulator complex > component DRB7 (1):
LOC100839791
